A KEGG organism pathway
Organism: Geotalea daltonii (Prokaryotes > Bacteria > Thermodesulfobacteriota > Geotalea)
Derived from the reference map by orthology, which does not show that the pathway is active here.

Genes:
  Geob_R0020: 16S ribosomal RNA [K01977]
  rplA (Geob_3635): large subunit ribosomal protein L1 [K02863]
  rplJ (Geob_3634): large subunit ribosomal protein L10 [K02864]
  rplK (Geob_3636): large subunit ribosomal protein L11 [K02867]
  rplM (Geob_3644): large subunit ribosomal protein L13 [K02871]
  rplN (Geob_3615): large subunit ribosomal protein L14 [K02874]
  rplO (Geob_3606): large subunit ribosomal protein L15 [K02876]
  rplP (Geob_3618): large subunit ribosomal protein L16 [K02878]
  rplQ (Geob_3598): large subunit ribosomal protein L17 [K02879]
  rplR (Geob_3609): large subunit ribosomal protein L18 [K02881]
  rplS (Geob_1492): large subunit ribosomal protein L19 [K02884]
  rplB (Geob_3622): large subunit ribosomal protein L2 [K02886]
  rplT (Geob_3362): large subunit ribosomal protein L20 [K02887]
  rplU (Geob_1244): large subunit ribosomal protein L21 [K02888]
  rplV (Geob_3620): large subunit ribosomal protein L22 [K02890]
  rplW (Geob_3623): large subunit ribosomal protein L23 [K02892]
  rplX (Geob_3614): large subunit ribosomal protein L24 [K02895]
  rplY (Geob_1567): large subunit ribosomal protein L25 [K02897]
  rpmA (Geob_1245): large subunit ribosomal protein L27 [K02899]
  rpmB (Geob_2147): large subunit ribosomal protein L28 [K02902]
  rpmC (Geob_3617): large subunit ribosomal protein L29 [K02904]
  rplC (Geob_3625): large subunit ribosomal protein L3 [K02906]
  rpmD (Geob_3607): large subunit ribosomal protein L30 [K02907]
  rpmE (Geob_0682): large subunit ribosomal protein L31 [K02909]
  rpmF (Geob_2610): large subunit ribosomal protein L32 [K02911]
  rpmG (Geob_3639): large subunit ribosomal protein L33 [K02913]
  rpmH (Geob_3915): large subunit ribosomal protein L34 [K02914]
  rpmI (Geob_3363): large subunit ribosomal protein L35 [K02916]
  rpmJ (Geob_3904): large subunit ribosomal protein L36 [K02919]
  rplD (Geob_3624): large subunit ribosomal protein L4 [K02926]
  rplE (Geob_3613): large subunit ribosomal protein L5 [K02931]
  rplF (Geob_3610): large subunit ribosomal protein L6 [K02933]
  rplL (Geob_3633): large subunit ribosomal protein L7/L12 [K02935]
  rplI (Geob_1574): large subunit ribosomal protein L9 [K02939]
  rpsA (Geob_2364): small subunit ribosomal protein S1 [K02945]
  Geob_3539: small subunit ribosomal protein S1 [K02945]
  rpsJ (Geob_3626): small subunit ribosomal protein S10 [K02946]
  rpsK (Geob_3601): small subunit ribosomal protein S11 [K02948]
  rpsL (Geob_3630): small subunit ribosomal protein S12 [K02950]
  rpsM (Geob_3602): small subunit ribosomal protein S13 [K02952]
  rpsN (Geob_3612): small subunit ribosomal protein S14 [K02954]
  rpsO (Geob_2696): small subunit ribosomal protein S15 [K02956]
  rpsP (Geob_1487): small subunit ribosomal protein S16 [K02959]
  rpsQ (Geob_3616): small subunit ribosomal protein S17 [K02961]
  rpsR (Geob_1572): small subunit ribosomal protein S18 [K02963]
  rpsS (Geob_3621): small subunit ribosomal protein S19 [K02965]
  rpsB (Geob_1522): small subunit ribosomal protein S2 [K02967]
  rpsT (Geob_2174): small subunit ribosomal protein S20 [K02968]
  rpsU (Geob_0695): small subunit ribosomal protein S21 [K02970]
  rpsC (Geob_3619): small subunit ribosomal protein S3 [K02982]
  rpsD (Geob_3600): small subunit ribosomal protein S4 [K02986]
  rpsE (Geob_3608): small subunit ribosomal protein S5 [K02988]
  rpsF (Geob_1571): small subunit ribosomal protein S6 [K02990]
  rpsG (Geob_3629): small subunit ribosomal protein S7 [K02992]
  rpsH (Geob_3611): small subunit ribosomal protein S8 [K02994]
  rpsI (Geob_3643): small subunit ribosomal protein S9 [K02996]

This pathway is Ribosome - Geotalea daltonii.
KEGG pathway geo03010
Class: Genetic Information Processing > Translation
